Fructan biosynthesis

Organism: Oryza nivara
Source: Plant Reactome R-ONI-1119360; GO: fructan biosynthetic process (GO:0010146)

Inferred computationally, by protein orthology, from the curated rice pathway; names of forms and residue numbers follow that pathway's proteins.

Parent pathway: Carbohydrate metabolism

Steps:

1. sucrose+sucrose->1-kestotriose+beta-D-glucose
2 Suc → 1-kestotriose + beta-D-glucose
Takes place in: cytosol
Catalysed by: beta-fructofuranosidase, sucrose 1F-fructosyltransferase activity (EC 2.4.1.99)
Where:
  Suc = sucrose
  1-kestotriose = 1-kestose
  beta-D-glucose = D-glucopyranose
  beta-fructofuranosidase = any of ONIVA02G00550, ONIVA04G18200

Genes (2): ONIVA02G00550, ONIVA04G18200